Linoleic acid metabolism - Microtus oregoni (creeping vole)
KEGG pathway morg00591
Organism: Microtus oregoni (creeping vole) (Eukaryotes > Animals > Mammals > Rodents)
Derived from the reference map by orthology, which does not show that the pathway is active here.
Class: Metabolism > Lipid metabolism

## Reactions
- Phosphatidylcholine => Linoleate. Phosphatidylcholine + H2O <=> 1-Acyl-sn-glycero-3-phosphocholine + Linoleate (R07064, EC 3.1.1.4). Catalysed by secretory phospholipase A2: 121444849, Pla2g2c (121448610); phospholipase B1, membrane-associated: Plb1 (121432920); cytosolic phospholipase A2: Pla2g4c (121449910), Pla2g4a (121455158), 121465529, Pla2g4f (121465746), Pla2g4d (121465816), Pla2g4e (121465889); calcium-independent phospholipase A2: Pla2g6 (121461167); HRAS-like suppressor 3: 121454197.
- Linoleate => (9Z,11E)-(13S)-13-Hydroperoxyoctadeca-9,11-dienoic acid. Linoleate + Oxygen <=> (9Z,11E)-(13S)-13-Hydroperoxyoctadeca-9,11-dienoic acid (R03626, EC 1.13.11.33). Catalysed by arachidonate 15-lipoxygenase: Alox15 (121456877).
- Linoleate => 9(10)-EpOME. Linoleate + Oxygen + NADPH + H+ <=> 9(10)-EpOME + NADP+ + H2O (R07055, EC 1.14.14.1, 1.14.14.-). Catalysed by cytochrome P450 family 1 subfamily A2: 121445350, 121445351, 121445352; cytochrome P450 family 2 subfamily E1: 121457665; cytochrome P450 family 2 subfamily J: 121448217, 121448836.
- Linoleate => 12(13)-EpOME. Linoleate + Oxygen + NADPH + H+ <=> 12(13)-EpOME + NADP+ + H2O (R07056, EC 1.14.14.1, 1.14.14.-). Catalysed by cytochrome P450 family 1 subfamily A2: 121445350, 121445351, 121445352; cytochrome P450 family 2 subfamily E1: 121457665; cytochrome P450 family 2 subfamily J: 121448217, 121448836.
